Adenosylcobalamin biosynthesis in Mycobacterium shigaense

Class: Cofactor biosynthesis. Proteins placed by automatic annotation (unreviewed entries).

Sub-pathway: cob(II)yrinate a,c-diamide from precorrin-2 (aerobic route)
Step 9 of 10: hydrogenobyrinic acid a,c-diamide synthase (glutamine-hydrolyzing) (EC 6.3.5.9). Genes: cobB_1 (MSG_01719, A0A1Z4EFZ9)
  hydrogenobyrinate + 2 L-glutamine + 2 ATP + 2 H2O = hydrogenobyrinate a,c-diamide + 2 L-glutamate + 2 ADP + 2 phosphate + 2 H(+) [RHEA:12544]

Sub-pathway: adenosylcobalamin from cob(II)yrinate a,c-diamide
Step 2 of 7: corrinoid adenosyltransferase (EC 2.5.1.17). Genes: MSG_03662 (A0A1Z4ELE6)
  2 cob(II)yrinate a,c diamide + reduced [electron-transfer flavoprotein] + 2 ATP = 2 adenosylcob(III)yrinate a,c-diamide + 2 triphosphate + oxidized [electron-transfer flavoprotein] + 3 H(+) [RHEA:11528]
  2 cob(II)alamin + reduced [electron-transfer flavoprotein] + 2 ATP = 2 adenosylcob(III)alamin + 2 triphosphate + oxidized [electron-transfer flavoprotein] + 3 H(+) [RHEA:28671]
Step 5 of 7: adenosylcobinamide-phosphate guanylyltransferase (EC 2.7.7.62); adenosylcobinamide kinase (EC 2.7.1.156). Genes: MSG_03100 (A0A1Z4EJZ8)
  adenosylcob(III)inamide phosphate + GTP + H(+) = adenosylcob(III)inamide-GDP + diphosphate [RHEA:22712]
  adenosylcob(III)inamide + ATP = adenosylcob(III)inamide phosphate + ADP + H(+) [RHEA:15769]
  adenosylcob(III)inamide + GTP = adenosylcob(III)inamide phosphate + GDP + H(+) [RHEA:15765]
Step 7 of 7: adenosylcobinamide-GDP ribazoletransferase (EC 2.7.8.26). Genes: cobS (MSG_03102, A0A1Z4EJY2)
  alpha-ribazole 5'-phosphate + adenosylcob(III)inamide-GDP = adenosylcob(III)alamin 5'-phosphate + GMP + H(+) [RHEA:23560]
  alpha-ribazole + adenosylcob(III)inamide-GDP = adenosylcob(III)alamin + GMP + H(+) [RHEA:16049]

Not placed at a step:
Other members. Genes: cobQ (MSG_01707, A0A1Z4EFW1), MSG_02948 (A0A1Z4EJC0), cobL (MSG_02954, A0A1Z4EJD2), cobK (MSG_02952, A0A1Z4EJD8), cobM (MSG_02953, A0A1Z4EJF4), cobH (MSG_02947, A0A1Z4EJF6), cobD (MSG_03141, A0A1Z4EK39)
